Glycerolipid metabolism in Callipepla squamata

Class: Lipid metabolism. Proteins placed by automatic annotation (unreviewed entries).

Member: diacylglycerol kinase (ATP) (EC 2.7.1.107). Genes: ASZ78_000567 (A0A226MPA7), ASZ78_012469 (A0A226NEZ3)
  a 1,2-diacyl-sn-glycerol + ATP = a 1,2-diacyl-sn-glycero-3-phosphate + ADP + H(+) [RHEA:10272]
  1,2-di-(9Z-octadecenoyl)-sn-glycerol + ATP = 1,2-di-(9Z-octadecenoyl)-sn-glycero-3-phosphate + ADP + H(+) [RHEA:40327]
Member: diacylglycerol kinase (ATP) (EC 2.7.1.107). Genes: ASZ78_003626 (A0A226MUH5)
  a 1,2-diacyl-sn-glycerol + ATP = a 1,2-diacyl-sn-glycero-3-phosphate + ADP + H(+) [RHEA:10272]
  1,2-di-(9Z-octadecenoyl)-sn-glycerol + ATP = 1,2-di-(9Z-octadecenoyl)-sn-glycero-3-phosphate + ADP + H(+) [RHEA:40327]
  1-octadecanoyl-2-(5Z,8Z,11Z,14Z-eicosatetraenoyl)-sn-glycerol + ATP = 1-octadecanoyl-2-(5Z,8Z,11Z,14Z-eicosatetraenoyl)-sn-glycero-3-phosphate + ADP + H(+) [RHEA:40323]
  1,2-didecanoyl-sn-glycerol + ATP = 1,2-didecanoyl-sn-glycero-3-phosphate + ADP + H(+) [RHEA:43428]
Member: diacylglycerol kinase (ATP) (EC 2.7.1.107); alkylglycerol kinase (EC 2.7.1.93). Genes: ASZ78_013614 (A0A226MDK2)
  a 1,2-diacyl-sn-glycerol + ATP = a 1,2-diacyl-sn-glycero-3-phosphate + ADP + H(+) [RHEA:10272]
  1,2-di-(9Z-octadecenoyl)-sn-glycerol + ATP = 1,2-di-(9Z-octadecenoyl)-sn-glycero-3-phosphate + ADP + H(+) [RHEA:40327]
  1-octadecanoyl-2-(5Z,8Z,11Z,14Z-eicosatetraenoyl)-sn-glycerol + ATP = 1-octadecanoyl-2-(5Z,8Z,11Z,14Z-eicosatetraenoyl)-sn-glycero-3-phosphate + ADP + H(+) [RHEA:40323]
  1,2-didecanoyl-sn-glycerol + ATP = 1,2-didecanoyl-sn-glycero-3-phosphate + ADP + H(+) [RHEA:43428]
  1-O-hexadecyl-2-acetyl-sn-glycerol + ATP = 1-O-hexadecyl-2-acetyl-sn-glycero-3-phosphate + ADP + H(+) [RHEA:41676]
  1-O-hexadecyl-sn-glycerol + ATP = 1-O-hexadecyl-sn-glycero-3-phosphate + ADP + H(+) [RHEA:41672]
  a 1-O-alkyl-sn-glycerol + ATP = a 1-O-alkyl-sn-glycero-3-phosphate + ADP + H(+) [RHEA:16937]
  1-O-alkyl-2-acyl-sn-glycerol + ATP = 1-O-alkyl-2-acyl-sn-glycero-3-phosphate + ADP + H(+) [RHEA:44072]
  1-O-hexadecyl-2-(9Z-octadecenoyl)-sn-glycerol + ATP = 1-O-hexadecyl-2-(9Z-octadecenoyl)-sn-glycero-3-phosphate + ADP + H(+) [RHEA:40407]
  1-O-hexadecyl-2-(5Z,8Z,11Z,14Z-eicosatetraenoyl)-sn-glycerol + ATP = 1-O-hexadecyl-2-(5Z,8Z,11Z,14Z-eicosatetraenoyl)-sn-glycero-3-phosphate + ADP + H(+) [RHEA:40403]
  1-hexadecanoyl-2-(9Z-octadecenoyl)-sn-glycerol + ATP = 1-hexadecanoyl-2-(9Z-octadecenoyl)-sn-glycero-3-phosphate + ADP + H(+) [RHEA:43416]
  1,2-dihexadecanoyl-sn-glycerol + ATP = 1,2-dihexadecanoyl-sn-glycero-3-phosphate + ADP + H(+) [RHEA:63324]
  2-(9Z-octadecenoyl)-glycerol + ATP = 2-(9Z-octadecenoyl)-sn-glycero-3-phosphate + ADP + H(+) [RHEA:63328]
Member: diacylglycerol kinase (ATP) (EC 2.7.1.107); alkylglycerol kinase (EC 2.7.1.93). Genes: ASZ78_007740 (A0A226MQW3)
  a 1,2-diacyl-sn-glycerol + ATP = a 1,2-diacyl-sn-glycero-3-phosphate + ADP + H(+) [RHEA:10272]
  1,2-di-(9Z-octadecenoyl)-sn-glycerol + ATP = 1,2-di-(9Z-octadecenoyl)-sn-glycero-3-phosphate + ADP + H(+) [RHEA:40327]
  1-octadecanoyl-2-(5Z,8Z,11Z,14Z-eicosatetraenoyl)-sn-glycerol + ATP = 1-octadecanoyl-2-(5Z,8Z,11Z,14Z-eicosatetraenoyl)-sn-glycero-3-phosphate + ADP + H(+) [RHEA:40323]
  1,2-didecanoyl-sn-glycerol + ATP = 1,2-didecanoyl-sn-glycero-3-phosphate + ADP + H(+) [RHEA:43428]
  1-O-alkyl-2-acyl-sn-glycerol + ATP = 1-O-alkyl-2-acyl-sn-glycero-3-phosphate + ADP + H(+) [RHEA:44072]
  a 1-O-alkyl-sn-glycerol + ATP = a 1-O-alkyl-sn-glycero-3-phosphate + ADP + H(+) [RHEA:16937]
  1-O-hexadecyl-sn-glycerol + ATP = 1-O-hexadecyl-sn-glycero-3-phosphate + ADP + H(+) [RHEA:41672]
  1-O-hexadecyl-2-acetyl-sn-glycerol + ATP = 1-O-hexadecyl-2-acetyl-sn-glycero-3-phosphate + ADP + H(+) [RHEA:41676]
  1-O-hexadecyl-2-(5Z,8Z,11Z,14Z-eicosatetraenoyl)-sn-glycerol + ATP = 1-O-hexadecyl-2-(5Z,8Z,11Z,14Z-eicosatetraenoyl)-sn-glycero-3-phosphate + ADP + H(+) [RHEA:40403]
  1-hexadecanoyl-2-(9Z-octadecenoyl)-sn-glycerol + ATP = 1-hexadecanoyl-2-(9Z-octadecenoyl)-sn-glycero-3-phosphate + ADP + H(+) [RHEA:43416]
  1-O-hexadecyl-2-(9Z-octadecenoyl)-sn-glycerol + ATP = 1-O-hexadecyl-2-(9Z-octadecenoyl)-sn-glycero-3-phosphate + ADP + H(+) [RHEA:40407]
  1-hexadecanoyl-2-(5Z,8Z,11Z,14Z-eicosatetraenoyl)-sn-glycerol + ATP = 1-hexadecanoyl-2-(5Z,8Z,11Z,14Z-eicosatetraenoyl)-sn-glycero-3-phosphate + ADP + H(+) [RHEA:40335]
  1,2-di-(5Z,8Z,11Z,14Z)-eicosatetraenoyl-sn-glycerol + ATP = 1,2-di-(5Z,8Z,11Z,14Z)-eicosatetraenoyl-sn-glycero-3-phosphate + ADP + H(+) [RHEA:40351]
  1-eicosanoyl-2-(5Z,8Z,11Z,14Z)-eicosatetraenoyl-sn-glycerol + ATP = 1-eicosanoyl-2-(5Z,8Z,11Z,14Z)-eicosatetraenoyl-sn-glycero-3-phosphate + ADP + H(+) [RHEA:40331]
  1-octadecanoyl-2-(9Z-octadecenoyl)-sn-glycerol + ATP = 1-octadecanoyl-2-(9Z-octadecenoyl)-sn-glycero-3-phosphate + ADP + H(+) [RHEA:43424]
  1-octadecanoyl-2-(4Z,7Z,10Z,13Z,16Z,19Z-docosahexaenoyl)-sn-glycerol + ATP = 1-octadecanoyl-2-(4Z,7Z,10Z,13Z,16Z,19Z-docosahexaenoyl)-sn-glycero-3-phosphate + ADP + H(+) [RHEA:40359]
  1-(9Z-octadecenoyl)-2-hexadecanoyl-sn-glycerol + ATP = 1-(9Z)-octadecenoyl-2-hexadecanoyl-sn-glycero-3-phosphate + ADP + H(+) [RHEA:43420]
  1,2-ditetradecanoyl-sn-glycerol + ATP = 1,2-ditetradecanoyl-sn-glycero-3-phosphate + ADP + H(+) [RHEA:43444]
Member: diacylglycerol kinase (ATP) (EC 2.7.1.107). Genes: ASZ78_005982 (A0A226MSU9)
  a 1,2-diacyl-sn-glycerol + ATP = a 1,2-diacyl-sn-glycero-3-phosphate + ADP + H(+) [RHEA:10272]
  1,2-di-(9Z-octadecenoyl)-sn-glycerol + ATP = 1,2-di-(9Z-octadecenoyl)-sn-glycero-3-phosphate + ADP + H(+) [RHEA:40327]
  1-octadecanoyl-2-(9Z,12Z)-octadecadienoyl-sn-glycerol + ATP = 1-octadecanoyl-2-(9Z,12Z-octadecadienoyl)-sn-glycero-3-phosphate + ADP + H(+) [RHEA:40339]
  1-hexadecanoyl-2-(5Z,8Z,11Z,14Z-eicosatetraenoyl)-sn-glycerol + ATP = 1-hexadecanoyl-2-(5Z,8Z,11Z,14Z-eicosatetraenoyl)-sn-glycero-3-phosphate + ADP + H(+) [RHEA:40335]
  1-eicosanoyl-2-(5Z,8Z,11Z,14Z)-eicosatetraenoyl-sn-glycerol + ATP = 1-eicosanoyl-2-(5Z,8Z,11Z,14Z)-eicosatetraenoyl-sn-glycero-3-phosphate + ADP + H(+) [RHEA:40331]
  1,2-di-(5Z,8Z,11Z,14Z)-eicosatetraenoyl-sn-glycerol + ATP = 1,2-di-(5Z,8Z,11Z,14Z)-eicosatetraenoyl-sn-glycero-3-phosphate + ADP + H(+) [RHEA:40351]
  1,2-di-(9Z,12Z-octadecadienoyl)-sn-glycerol + ATP = 1,2-di-(9Z,12Z-octadecadienoyl)-sn-glycero-3-phosphate + ADP + H(+) [RHEA:40355]
Member. Genes: ASZ78_009331 (A0A226MGZ6)
  1,2-di-(9Z-octadecenoyl)-sn-glycerol + ATP = 1,2-di-(9Z-octadecenoyl)-sn-glycero-3-phosphate + ADP + H(+) [RHEA:40327]
Member: diacylglycerol kinase (ATP) (EC 2.7.1.107). Genes: ASZ78_001618 (A0A226NCN9)
  1,2-di-(9Z-octadecenoyl)-sn-glycerol + ATP = 1,2-di-(9Z-octadecenoyl)-sn-glycero-3-phosphate + ADP + H(+) [RHEA:40327]
  a 1,2-diacyl-sn-glycerol + ATP = a 1,2-diacyl-sn-glycero-3-phosphate + ADP + H(+) [RHEA:10272]
Member: diacylglycerol kinase (ATP) (EC 2.7.1.107). Genes: ASZ78_015756 (A0A226NNE4)
  1,2-di-(9Z-octadecenoyl)-sn-glycerol + ATP = 1,2-di-(9Z-octadecenoyl)-sn-glycero-3-phosphate + ADP + H(+) [RHEA:40327]
  a 1,2-diacyl-sn-glycerol + ATP = a 1,2-diacyl-sn-glycero-3-phosphate + ADP + H(+) [RHEA:10272]
  1-octadecanoyl-2-(5Z,8Z,11Z,14Z-eicosatetraenoyl)-sn-glycerol + ATP = 1-octadecanoyl-2-(5Z,8Z,11Z,14Z-eicosatetraenoyl)-sn-glycero-3-phosphate + ADP + H(+) [RHEA:40323]
